A KEGG organism pathway
Organism: Nannospalax galili (Upper Galilee mountains blind mole rat) (Eukaryotes > Animals > Mammals > Rodents)
Derived from the reference map by orthology, which does not show that the pathway is active here.

Interactions and regulation (reference wiring, genes placed by orthology):
- Atp6v1a group (Atp6v1a, Atp6v1b1, Atp6v1b2, Atp6v1c2, Atp6v1c1, Atp6v1d, Atp6v1e2, Atp6v1e1, Atp6v1f, Atp6v1g2, Atp6v1g3, Atp6v1g1, Atp6v0e2, Atp6v0e1, Atp6v0a4, Atp6v0a1, Atp6v0a2, Tcirg1, Atp6v0d2, Atp6v0d1, Atp6v1h, Atp6ap1, Atp6v0c, Atp6v0b) activates H+ by phosphorylation.
- Ero1a activates Pdia4.
- Gnas/103741466 [GNAS] activates Adcy3/Adcy9.
- Kcnq1 activates Potassium cation by phosphorylation.
- Kcnq1 activates Prkacb/Prkaca, Slc12a2 and Adcy3/Adcy9 by phosphorylation via 3',5'-Cyclic AMP.
- Prkacb/Prkaca activates Adcy3/Adcy9 by phosphorylation via 3',5'-Cyclic AMP.
- Prkacb/Prkaca activates Cftr by phosphorylation.
- Cftr activates Cl- by phosphorylation.
- Slc12a2 activates Potassium cation, Sodium cation and Cl- by phosphorylation.
- Slc12a2 activates Prkacb/Prkaca and Adcy3/Adcy9 by phosphorylation via 3',5'-Cyclic AMP.
- Prkca activates Plcg1/Plcg2/103725694 [PLCG2] by phosphorylation via Diacylglycerol.
- Prkca activates Actg1/Actb by phosphorylation.

Genes:
- Plcg1 (103747244): phospholipase C gamma 1 [K01116; EC 3.1.4.11]
- Atp6v1h (103743198): ATPase H+ transporting V1 subunit H [K02144]
- Atp6v1a (103741925): ATPase H+ transporting V1 subunit A [K02145; EC 7.1.2.2]
- Atp6v0d2 (103731150): ATPase H+ transporting V0 subunit d2 [K02146]
- Atp6v0d1 (103738897): ATPase H+ transporting V0 subunit d1 [K02146]
- Atp6v1b1 (103726958): ATPase H+ transporting V1 subunit B1 [K02147]
- Atp6v1b2 (103747668): ATPase H+ transporting V1 subunit B2 [K02147]
- Atp6v1c2 (103747611): ATPase H+ transporting V1 subunit C2 [K02148]
- Atp6v1c1 (103748771): ATPase H+ transporting V1 subunit C1 [K02148]
- Atp6v1d (103749286): ATPase H+ transporting V1 subunit D [K02149]
- Atp6v1e2 (103725755): ATPase H+ transporting V1 subunit E2 [K02150]
- Atp6v1e1 (103745895): ATPase H+ transporting V1 subunit E1 [K02150]
- Atp6v1f (103744556): ATPase H+ transporting V1 subunit F [K02151]
- Atp6v1g2 (103724454): ATPase H+ transporting V1 subunit G2 [K02152]
- Atp6v1g3 (103731799): ATPase H+ transporting V1 subunit G3 [K02152]
- Atp6v1g1 (103734513): ATPase H+ transporting V1 subunit G1 [K02152]
- Atp6v0e2 (103734717): ATPase H+ transporting V0 subunit e2 [K02153]
- Atp6v0e1 (103748196): ATPase H+ transporting V0 subunit e1 [K02153]
- Atp6v0a4 (103726084): ATPase H+ transporting V0 subunit a4 [K02154]
- Atp6v0a1 (103735898): ATPase H+ transporting V0 subunit a1 [K02154]
- Atp6v0a2 (103739020): ATPase H+ transporting V0 subunit a2 [K02154]
- Tcirg1 (103744516): T-cell immune regulator 1, ATPase H+ transporting V0 subunit a3 [K02154]
- Atp6v0c (103743931): ATPase H+ transporting V0 subunit c [K02155]
- Prkca (103742202): protein kinase C alpha [K02677; EC 2.7.11.13]
- Atp6v0b (103743867): ATPase H+ transporting V0 subunit b [K03661]
- Atp6ap1 (103731222): ATPase H+ transporting accessory protein 1 [K03662]
- Prkacb (103728095): protein kinase cAMP-activated catalytic subunit beta [K04345; EC 2.7.11.11]
- Prkaca (103751850): protein kinase cAMP-activated catalytic subunit alpha [K04345; EC 2.7.11.11]
- 103741466: neuroendocrine secretory protein 55 [K04632]
- Gnas (103741475): GNAS complex locus [K04632]
- Kcnq1 (103738978): potassium voltage-gated channel subfamily Q member 1 [K04926]
- Cftr (103737361): cystic fibrosis transmembrane conductance regulator [K05031; EC 5.6.1.6]
- Actg1 (103730387): actin gamma 1 [K05692]
- Actb (103748659): actin beta [K05692]
- Tjp1 (103747201): tight junction protein 1 [K05701]
- 103725694: 1-phosphatidylinositol 4,5-bisphosphate phosphodiesterase gamma-2-like [K05859; EC 3.1.4.11]
- Plcg2 (103748739): 1-phosphatidylinositol 4,5-bisphosphate phosphodiesterase gamma-2 [K05859; EC 3.1.4.11]
- Tjp2 (103732322): tight junction protein 2 [K06098]
- Sec61g (103748851): Sec61 translocon gamma subunit [K07342]
- 103724770: ADP-ribosylation factor 2 [K07937]
- Arf1 (103738970): ADP ribosylation factor 1 [K07937]
- Adcy3 (103746460): adenylate cyclase 3 [K08043; EC 4.6.1.1]
- Adcy9 (103744458): adenylate cyclase 9 [K08049; EC 4.6.1.1]
- Sec61b (103749081): Sec61 translocon beta subunit [K09481]
- Pdia4 (103734730): protein disulfide isomerase family A member 4 [K09582; EC 5.3.4.1]
- Kdelr2 (103726439): KDEL endoplasmic reticulum protein retention receptor 2 [K10949]
- Kdelr1 (103743611): KDEL endoplasmic reticulum protein retention receptor 1 [K10949]
- Kdelr3 (103748586): KDEL endoplasmic reticulum protein retention receptor 3 [K10949]
- Ero1a (103739238): endoplasmic reticulum oxidoreductase 1 alpha [K10950; EC 1.8.4.-]
- Slc12a2 (103740298): solute carrier family 12 member 2 [K10951]
- Sec61a1 (103730347): Sec61 translocon alpha 1 subunit [K10956]
- Sec61a2 (103738699): Sec61 translocon alpha 2 subunit [K10956]

Name of this pathway: Vibrio cholerae infection - Nannospalax galili (Upper Galilee mountains blind mole rat)
KEGG pathway ngi05110
Class: Human Diseases > Infectious disease: bacterial
